# Glutathione metabolism - Mycolicibacterium duvalii
KEGG pathway mdu00480
Organism: Mycolicibacterium duvalii (Prokaryotes > Bacteria > Actinomycetota > Mycolicibacterium)
Projected from a reference pathway through KEGG orthologs, so not all of it need apply to this organism.
Only part of this genome's gene assignments is listed here.
Class: Metabolism > Metabolism of other amino acids

Reactions
- L-Glutamate => gamma-L-Glutamyl-L-cysteine. ATP + L-Glutamate + L-Cysteine <=> ADP + Orthophosphate + gamma-L-Glutamyl-L-cysteine (R00894, EC 6.3.2.2). Catalysed by glutamate---cysteine ligase: egtA (MDUV_47490).
- Cys-Gly => Glycine + L-Cysteine. Cys-Gly + H2O <=> L-Cysteine + Glycine (R00899, EC 3.4.11.1, 3.4.11.2). Catalysed by leucyl aminopeptidase: pepA (MDUV_08560); aminopeptidase N: pepN (MDUV_06130).
- R-S-Cysteinylglycine => S-Substituted L-cysteine + Glycine. R-S-Cysteinylglycine + H2O <=> S-Substituted L-cysteine + Glycine (R04951, EC 3.4.11.1, 3.4.11.2). Catalysed by leucyl aminopeptidase: pepA; aminopeptidase N: pepN.
- NADP+ => NADPH. Isocitrate + NADP+ <=> 2-Oxoglutarate + CO2 + NADPH + H+ (R00267, EC 1.1.1.42). Catalysed by isocitrate dehydrogenase: MDUV_13750.
- NADP+ => NADPH. 6-Phospho-D-gluconate + NADP+ <=> D-Ribulose 5-phosphate + CO2 + NADPH + H+ (R01528, EC 1.1.1.44). Catalysed by 6-phosphogluconate dehydrogenase: MDUV_42650.
- NADP+ => NADPH. beta-D-Glucose 6-phosphate + NADP+ <=> D-Glucono-1,5-lactone 6-phosphate + NADPH + H+ (R02736, EC 1.1.1.363, 1.1.1.49). Catalysed by glucose-6-phosphate 1-dehydrogenase: zwf (MDUV_16460).
